CTP biosynthesis via de novo pathway in Francisella frigiditurris

Class: Pyrimidine metabolism. Proteins placed by automatic annotation (unreviewed entries).

Sub-pathway: UDP from UMP (UMPK route)
Step 1 of 1: UMP kinase (EC 2.7.4.22). Genes: pyrH (KX01_185, A0A1J0KV42)
  UMP + ATP = UDP + ADP [RHEA:24400]

Sub-pathway: CTP from UDP
Step 2 of 2: CTP synthase (glutamine hydrolyzing) (EC 6.3.4.2). Genes: pyrG (KX01_145, A0A1J0KU11)
  UTP + L-glutamine + ATP + H2O = CTP + L-glutamate + ADP + phosphate + 2 H(+) [RHEA:26426]
  L-glutamine + H2O = L-glutamate + NH4(+) [RHEA:15889]
  UTP + NH4(+) + ATP = CTP + ADP + phosphate + 2 H(+) [RHEA:16597]
